Organism: Heliomicrobium gestii. Proteins placed by automatic annotation (unreviewed entries).

Sub-pathway: cob(II)yrinate a,c-diamide from sirohydrochlorin (anaerobic route)
Step 6 of 10: cobalt-precorrin-5B (C(1))-methyltransferase (EC 2.1.1.195). Genes: cbiD (GTO89_11940, A0A845LEF1)
  Co-precorrin-5B + S-adenosyl-L-methionine = Co-precorrin-6A + S-adenosyl-L-homocysteine [RHEA:26285]
Step 10 of 10: cobyrinate a,c-diamide synthase (glutamine-hydrolyzing) (EC 6.3.5.11). Genes: cbiA (GTO89_12005, A0A845LAI9)
  cob(II)yrinate + 2 L-glutamine + 2 ATP + 2 H2O = cob(II)yrinate a,c diamide + 2 L-glutamate + 2 ADP + 2 phosphate + 2 H(+) [RHEA:26289]

Sub-pathway: adenosylcobalamin from cob(II)yrinate a,c-diamide
Step 5 of 7: adenosylcobinamide-phosphate guanylyltransferase (EC 2.7.7.62); adenosylcobinamide kinase (EC 2.7.1.156). Genes: cobU (GTO89_11990, A0A845LEG0)
  adenosylcob(III)inamide phosphate + GTP + H(+) = adenosylcob(III)inamide-GDP + diphosphate [RHEA:22712]
  adenosylcob(III)inamide + ATP = adenosylcob(III)inamide phosphate + ADP + H(+) [RHEA:15769]
  adenosylcob(III)inamide + GTP = adenosylcob(III)inamide phosphate + GDP + H(+) [RHEA:15765]
Step 7 of 7: adenosylcobinamide-GDP ribazoletransferase (EC 2.7.8.26). Genes: cobS (GTO89_12020, A0A845LFQ0)
  alpha-ribazole + adenosylcob(III)inamide-GDP = adenosylcob(III)alamin + GMP + H(+) [RHEA:16049]
  alpha-ribazole 5'-phosphate + adenosylcob(III)inamide-GDP = adenosylcob(III)alamin 5'-phosphate + GMP + H(+) [RHEA:23560]

Not placed at a step:
Member: threonine-phosphate decarboxylase (EC 4.1.1.81). Genes: GTO89_12030 (A0A845LAU2)
  O-phospho-L-threonine + H(+) = (R)-1-aminopropan-2-yl phosphate + CO2 [RHEA:11492]
Other members. Genes: cbiN (GTO89_09900, A0A845L9M3), cobM (GTO89_11955, A0A845LAH9), GTO89_11980 (A0A845LAT2), cbiM (GTO89_09895, A0A845LCR1), cobK (GTO89_11970, A0A845LFP0), cobJ (GTO89_11965, A0A845LGP3), cbiE (GTO89_11945, A0A845LH64), cobQ (GTO89_11995, A0A845LH74), cobI (GTO89_15105, A0A845LH78), cobI (GTO89_07460, A0A845LJ25), cobI (GTO89_11950, A0A845LLM1), cobD (GTO89_12000, A0A845LLN1)

Pathway: adenosylcobalamin biosynthesis (cofactor biosynthesis) in Heliomicrobium gestii.
